Organism: Erigeron canadensis
Source: MapMan bin assignment (PLAZA 5.0)

Genes assigned to this bin (1):
- ECA236G3263

MapMan bin: Cell cycle organisation > mitosis and meiosis > metaphase to anaphase transition > Anaphase-Promoting Complex/Cyclosome (APC/C)-dependent ubiquitination > APC/C E3 ubiquitin protein ligase complex > catalytic core subcomplex > component APC11
Identifier: 13.3.3.1.1.3.3
Parent bin: Cell cycle organisation > mitosis and meiosis > metaphase to anaphase transition > Anaphase-Promoting Complex/Cyclosome (APC/C)-dependent ubiquitination > APC/C E3 ubiquitin protein ligase complex > catalytic core subcomplex
